A KEGG organism pathway
Organism: Nitratidesulfovibrio vulgaris Miyazaki F (Prokaryotes > Bacteria > Thermodesulfobacteriota > Nitratidesulfovibrio)
Genes are placed on KEGG's reference pathway by orthology. The organism may not use every step.

Reaction sequence 1
(1) Acetyl-CoA <=> Acetyl phosphate. Acetyl-CoA + Orthophosphate <=> CoA + Acetyl phosphate (R00230, EC 2.3.1.8). Catalysed by phosphate acetyltransferase: DvMF_1864.
(2) Acetyl phosphate <=> Acetate. ATP + Acetate <=> ADP + Acetyl phosphate (R00315, EC 2.7.2.1). Catalysed by acetate kinase: DvMF_1865.

Reaction sequence 2 (genes listed for only part of it)
(1) Acetyl-CoA => Pyruvate. 2 Reduced ferredoxin + Acetyl-CoA + CO2 + 2 H+ <=> 2 Oxidized ferredoxin + Pyruvate + CoA (R01196, EC 1.2.7.1, 1.2.7.11). Catalysed by 2-oxoglutarate/2-oxoacid ferredoxin oxidoreductase subunit alpha: DvMF_0603, DvMF_2055, DvMF_0184; 2-oxoglutarate/2-oxoacid ferredoxin oxidoreductase subunit beta: DvMF_0604, DvMF_0185, DvMF_2056; pyruvate-ferredoxin/flavodoxin oxidoreductase: DvMF_1860. Alternatively: Pyruvate + CoA + Oxidized flavodoxin <=> Acetyl-CoA + CO2 + Reduced flavodoxin (R10866, EC 1.2.8.1). Catalysed by pyruvate-ferredoxin/flavodoxin oxidoreductase: DvMF_1860.
(2) Pyruvate => Phosphoenolpyruvate. ATP + Pyruvate + H2O <=> AMP + Phosphoenolpyruvate + Orthophosphate (R00199, EC 2.7.9.2). Catalysed by pyruvate, water dikinase: DvMF_0416, DvMF_1987, DvMF_1990, DvMF_2339, DvMF_2187, DvMF_0705, DvMF_0707, DvMF_0708.
(3) Phosphoenolpyruvate => Oxaloacetate. Reaction R00345. No gene is listed for this step.
* Alternative to steps 2-3: Pyruvate => Oxaloacetate. ATP + Pyruvate + HCO3- <=> ADP + Orthophosphate + Oxaloacetate (R00344, EC 6.4.1.1). Catalysed by pyruvate carboxylase: DvMF_0417.
(4) Oxaloacetate => (S)-Malate. Reaction R00342. No gene is listed for this step.
(5) (S)-Malate <=> Fumarate. (S)-Malate <=> Fumarate + H2O (R01082, EC 4.2.1.2). Catalysed by fumarate hydratase subunit alpha: DvMF_2461; fumarate hydratase subunit beta: DvMF_2462; fumarate hydratase, class II: DvMF_2075.
(6) Fumarate <=> Succinate. Quinone + Succinate <=> Hydroquinone + Fumarate (R02164, EC 1.3.5.1). Catalysed by succinate dehydrogenase flavoprotein subunit: DvMF_2459; succinate dehydrogenase iron-sulfur subunit: DvMF_1127; succinate dehydrogenase iron-sulfur subunit: DvMF_2460; succinate dehydrogenase subunit C: DvMF_2458.
(7) Succinate => Succinyl-CoA. ATP + Succinate + CoA <=> ADP + Orthophosphate + Succinyl-CoA (R00405, EC 6.2.1.5). Catalysed by succinyl-CoA synthetase alpha subunit: DvMF_0026.
(8) Succinyl-CoA => 2-Oxoglutarate. 2 Reduced ferredoxin + Succinyl-CoA + CO2 + 2 H+ <=> 2 Oxidized ferredoxin + 2-Oxoglutarate + CoA (R01197, EC 1.2.7.11, 1.2.7.3). Catalysed by 2-oxoglutarate/2-oxoacid ferredoxin oxidoreductase subunit alpha: DvMF_0603, DvMF_2055, DvMF_0184; 2-oxoglutarate/2-oxoacid ferredoxin oxidoreductase subunit beta: DvMF_0604, DvMF_0185, DvMF_2056; 2-oxoglutarate ferredoxin oxidoreductase subunit delta: DvMF_0602, DvMF_2054; 2-oxoglutarate ferredoxin oxidoreductase subunit gamma: DvMF_0605, DvMF_2057.
(9) 2-Oxoglutarate => Isocitrate. Isocitrate + NADP+ <=> 2-Oxoglutarate + CO2 + NADPH + H+ (R00267, EC 1.1.1.42). Catalysed by isocitrate dehydrogenase: DvMF_1739.
(10) Isocitrate => cis-Aconitate. Isocitrate <=> cis-Aconitate + H2O (R01900, EC 4.2.1.3). Catalysed by aconitate hydratase: DvMF_3021.
(11) cis-Aconitate => Citrate. Citrate <=> cis-Aconitate + H2O (R01325, EC 4.2.1.3). Catalysed by aconitate hydratase: DvMF_3021.
(12) Citrate => (3S)-Citryl-CoA. Reaction R01322. No gene is listed for this step.
(13) (3S)-Citryl-CoA => Oxaloacetate + Acetyl-CoA. Reaction R00354. No gene is listed for this step.

Further reactions
* Acetyl-CoA => Malonyl-CoA. ATP + Acetyl-CoA + HCO3- <=> ADP + Orthophosphate + Malonyl-CoA (R00742, EC 6.4.1.2). Catalysed by acetyl-CoA carboxylase carboxyl transferase subunit alpha: DvMF_0816.
* CO2 => CO. CO + H2O + 2 Oxidized ferredoxin <=> CO2 + 2 Reduced ferredoxin + 2 H+ (R07157, EC 1.2.7.4). Catalysed by anaerobic carbon-monoxide dehydrogenase iron sulfur subunit: DvMF_3187; anaerobic carbon-monoxide dehydrogenase catalytic subunit: DvMF_2233.
* 10-Formyltetrahydrofolate => 5,10-Methenyltetrahydrofolate. 5,10-Methenyltetrahydrofolate + H2O <=> 10-Formyltetrahydrofolate + H+ (R01655, EC 3.5.4.9). Catalysed by methylenetetrahydrofolate dehydrogenase (NADP+) / methenyltetrahydrofolate cyclohydrolase: DvMF_1809.
* 5,10-Methenyltetrahydrofolate => 5,10-Methylenetetrahydrofolate. 5,10-Methylenetetrahydrofolate + NADP+ <=> 5,10-Methenyltetrahydrofolate + NADPH (R01220, EC 1.5.1.5). Catalysed by methylenetetrahydrofolate dehydrogenase (NADP+) / methenyltetrahydrofolate cyclohydrolase: DvMF_1809.
* 5,10-Methylenetetrahydrofolate => 5-Methyltetrahydrofolate. 5-Methyltetrahydrofolate + NAD+ <=> 5,10-Methylenetetrahydrofolate + NADH + H+ (R07168, EC 1.5.1.54). Catalysed by methylenetetrahydrofolate reductase (NADH): DvMF_3034.
* Acetate => Acetyl-CoA. ATP + Acetate + CoA <=> AMP + Diphosphate + Acetyl-CoA (R00235, EC 6.2.1.1). Catalysed by acetyl-CoA synthetase: DvMF_1775, DvMF_0003, DvMF_2783.

This pathway is Carbon fixation pathways in prokaryotes - Nitratidesulfovibrio vulgaris Miyazaki F.
KEGG pathway dvm00720
Class: Metabolism > Energy metabolism

Modules complete in this genome
* Phosphate acetyltransferase-acetate kinase pathway, acetyl-CoA => acetate (M00579)
